Predicted complex BTF3-EIF1AX-EIF1AY
Organism: Homo sapiens
Complex Portal accession: CPX-12031

Components:
EIF1AY (Eukaryotic translation initiation factor 1A, Y-chromosomal, UniProt O14602)
BTF3 (Transcription factor BTF3, UniProt P20290)
EIF1AX (Eukaryotic translation initiation factor 1A, X-chromosomal, UniProt P47813)

hu.MAP: huMAP3_06929.1
Evidence: machine learning method evidence used in automatic assertion (ECO:0008004)